Organism: Williamwhitmania taraxaci. Proteins placed by automatic annotation (unreviewed entries).

Sub-pathway: L-threonine from L-aspartate
Step 1 of 5: aspartate kinase (EC 2.7.2.4). Genes: SAMN05216323_10279 (A0A1G6KWG5), SAMN05216323_10294 (A0A1G6L5C5)
  L-aspartate + ATP = 4-phospho-L-aspartate + ADP [RHEA:23776]
Step 2 of 5: aspartate-semialdehyde dehydrogenase (EC 1.2.1.11). Genes: asd (SAMN05216323_107314, A0A1G6REW9)
  L-aspartate 4-semialdehyde + phosphate + NADP(+) = 4-phospho-L-aspartate + NADPH + H(+) [RHEA:24284]
Step 3 of 5: homoserine dehydrogenase (EC 1.1.1.3). Genes: SAMN05216323_105913 (A0A1G6Q9Z1)
  L-homoserine + NADP(+) = L-aspartate 4-semialdehyde + NADPH + H(+) [RHEA:15761]

Pathway: L-threonine biosynthesis (amino-acid biosynthesis) in Williamwhitmania taraxaci.
